GDP-mannose biosynthesis I

Organism: Solanum lycopersicum
Source: LycoCyc Gramene table (computationally predicted pathway/genome database)
The source copy stores no step order; order and directions below are inferred from shared metabolites.

Identifier: PWY-5657

Steps:
1. α-D-glucose 6-phosphate <=> β-D-fructofuranose 6-phosphate (EC 5.3.1.9; PGLUCISOM-RXN)
   enzyme: glucose-6-phosphate isomerase, encoded by SGN-U576754, SGN-U568685, SGN-U576755
2. β-D-fructofuranose 6-phosphate <=> D-mannopyranose 6-phosphate (EC 5.3.1.8; MANNPISOM-RXN)
   enzyme: mannose-6-phosphate isomerase, encoded by SGN-U569180, SGN-U576695, SGN-U563760, SGN-U572801, SGN-U574327
3. D-mannopyranose 6-phosphate => α-D-mannose 1-phosphate (EC 5.4.2.8; PHOSMANMUT-RXN)
   enzyme: phosphomannomutase, encoded by SGN-U573854, SGN-U587552, SGN-U573853
4. H+ + α-D-mannose 1-phosphate + GTP => GDP-α-D-mannose + diphosphate (EC 2.7.7.13; 2.7.7.13-RXN)
   enzyme: GDP-D-mannose pyrophosphorylase, encoded by SGN-U584300, SGN-U603253, SGN-U568548, SGN-U595679, SGN-U568547
   enzyme: Mannose-1-phosphate guanyltransferase alpha, encoded by SGN-U594529, SGN-U563807

Genes (18): SGN-U576754, SGN-U568685, SGN-U576755, SGN-U569180, SGN-U576695, SGN-U563760, SGN-U572801, SGN-U574327, SGN-U573854, SGN-U587552, SGN-U573853, SGN-U584300, SGN-U603253, SGN-U568548, SGN-U595679, SGN-U594529, SGN-U568547, SGN-U563807
